Amino sugar and nucleotide sugar metabolism in Enorma shizhengliae
Subsystem of 2596942.3 (emmamglass/ProbioticsAndWomensHealth), a genome-scale metabolic model of Enorma shizhengliae. It holds 16 reactions and 22 genes.
The model file names no subsystems; reactions are grouped by the subsystem or pathway that their identifiers have in BiGG, VMH, KEGG or MetaCyc, so a group may be only a fragment of its pathway.
The model names genes by KEGG entries, such as gph:GEMMAAP_10410. These are probably homologs, not this organism's own genes.

reaction | equation | compartment | EC | gene rule | PMID
Atp:D-Glucosamine 6-Phosphotransferase | GLUM + ATP ⇌ D-Glucosamine phosphate + ADP + H+ | cytosol | 2.7.1.1, 2.7.1.8 | gph:GEMMAAP_10410 | -
N-Acetyl-D-glucosamine-6-phosphate amidohydrolase | H2O + N-Acetyl-D-glucosamine 6-phosphate ⇌ Acetate + D-Glucosamine phosphate | cytosol | 3.5.1.25 | pcat:Pcatena_12940 or fpla:A4U99_01125 | -
Phosphoglucosamine Mutase | D-Glucosamine phosphate ⇌ D-Glucosamine1-phosphate | cytosol | 5.4.2.10 | pcat:Pcatena_12980 | -
Glucosamine-1-Phosphate N-Acetyltransferase | D-Glucosamine1-phosphate + Acetyl-CoA → CoA + H+ + N-Acetyl-D-glucosamine1-phosphate | cytosol | 2.3.1.157 | caer:CSV91_07920 | -
Udp-N-Acetylglucosamine Diphosphorylase | N-Acetyl-D-glucosamine1-phosphate + UTP ⇌ PPi + UDP-N-acetylglucosamine | cytosol | 2.7.7.23 | caer:CSV91_07920 | -
Udp-N-Acetylglucosamine Hydro-Lyase (Inverting; Udp-2-Acetamido-2,6-Dideoxy-Beta-L-Arabino-Hexos-4-Ulose-Forming) | UDP-N-acetylglucosamine → UDP-2-acetamido-2,6-dideoxy-beta-L-arabino-4-hexulose + H2O | cytosol | 4.2.1.115 | samy:DB32_004138 | -
Phosphoenolpyruvate:Udp-N-Acetyl-D-Glucosamine 1-Carboxyvinyl-Transferase | UDP-N-acetylglucosamine + Phosphoenolpyruvate → UDP-N-acetylglucosamine enolpyruvate + Phosphate | cytosol | 2.5.1.7 | micg:GJV80_06325 or brz:CFK38_10040 or caer:CSV91_06940 | -
UDP-N-acetylmuramate:NADP+ oxidoreductase | NADP + UDP-MurNAc ⇌ NADPH + H+ + UDP-N-acetylglucosamine enolpyruvate | cytosol | 1.1.1.158, 1.3.1.98 | caer:CSV91_06775 or caer:CSV91_01555 | -
UDP-N-acetylmuramate:NADP+ oxidoreductase | UDP-MurNAc + NAD ⇌ NADH + H+ + UDP-N-acetylglucosamine enolpyruvate | cytosol | 1.1.1.158, 1.3.1.98 | caer:CSV91_06775 or caer:CSV91_01555 | -
UDP-N-acetyl-D-glucosamine 2-epimerase | UDP-N-acetylglucosamine ⇌ UDP-N-acetyl-D-mannosamine | cytosol | 5.1.3.14 | gpa:GPA_20950 | -
D-Glucosamine-6-Phosphate Aminohydrolase (Ketol Isomerizing) | H2O + D-Glucosamine phosphate ⇌ NH3 + 6-O-phosphonato-beta-D-fructofuranose | cytosol | 3.5.99.6 | fpla:A4U99_01120 or caer:CSV91_09625 | -
Udp-4-Deoxy-4-Formamido-L-Arabinose:Undecaprenyl-Phosphate 4-Deoxy-4-Formamido-L-Arabinosyltransferase | Undecaprenylphosphate + UDP-L-Ara4FN + H+ ⇌ Undecaprenyl phosphate alpha-L-Ara4FN + UDP | cytosol | 2.4.2.-, 2.7.8.30 | dao:Desac_2864 or dbr:Deba_2097 | -
Protein-N(pai)-phosphohistidine:sugar N(pai)-phosphotransferase | N-Acetylmuramate + Protein N-pros-phosphohistidine ⇌ Protein histidine + 2-acetamido-3-O-[(1R)-1-carboxylatoethyl]-2-deoxy-6-O-phosphonato-beta-D-glucopyranose | cytosol | 2.7.1.69 | cgo:Corgl_1424 or apv:Apar_0904 | -
N-Acetylmuramate 6-Phosphate Hydro-Lyase (N-Acetyl-D-Glucosamine 6-Phosphate Forming) | 2-acetamido-3-O-[(1R)-1-carboxylatoethyl]-2-deoxy-6-O-phosphonato-beta-D-glucopyranose + H2O ⇌ N-Acetyl-D-glucosamine 6-phosphate + D-Lactate | cytosol | 4.2.1.126 | fro:AALO17_25360 or lacy:A4V08_27300 | -
N-Acetyl-D-glucosamine 6-phosphate 2-epimerase | N-Acetyl-D-glucosamine 6-phosphate ⇌ N-Acetylmannosamine 6-phosphate | cytosol | 5.1.3.9 | caer:CSV91_00860 | -
chitobiose N-acetylglucosaminohydrolase | Chitobiose + H2O ⇌ 2 N-Acetyl-beta-D-glucosamine | cytosol | 3.2.1.52 | eyy:EGYY_04540 | -

Genes: gph:GEMMAAP_10410, dao:Desac_2864, dbr:Deba_2097, fro:AALO17_25360, lacy:A4V08_27300, samy:DB32_004138, micg:GJV80_06325, brz:CFK38_10040, caer:CSV91_06940, pcat:Pcatena_12940, fpla:A4U99_01125, caer:CSV91_00860, cgo:Corgl_1424, apv:Apar_0904, caer:CSV91_06775, caer:CSV91_01555, caer:CSV91_07920, eyy:EGYY_04540, gpa:GPA_20950, pcat:Pcatena_12980, fpla:A4U99_01120, caer:CSV91_09625